Organism: Marinobacter maroccanus. Proteins placed by automatic annotation (unreviewed entries).

Sub-pathway: L-homoserine from L-aspartate
Step 1 of 3: aspartate kinase (EC 2.7.2.4). Genes: KEHDKFFH_04275 (A0A2S5ZEC1)
  L-aspartate + ATP = 4-phospho-L-aspartate + ADP [RHEA:23776]
Step 2 of 3: aspartate-semialdehyde dehydrogenase (EC 1.2.1.11). Genes: asd (KEHDKFFH_17300, A0A2S5Z6G1)
  L-aspartate 4-semialdehyde + phosphate + NADP(+) = 4-phospho-L-aspartate + NADPH + H(+) [RHEA:24284]
Step 3 of 3: homoserine dehydrogenase (EC 1.1.1.3). Genes: KEHDKFFH_11695 (A0A2S5Z9T7)
  L-homoserine + NAD(+) = L-aspartate 4-semialdehyde + NADH + H(+) [RHEA:15757]

Sub-pathway: O-succinyl-L-homoserine from L-homoserine
Step 1 of 1: homoserine O-succinyltransferase (EC 2.3.1.46). Genes: metXS (KEHDKFFH_19050, A0A2S5Z5F9)
  L-homoserine + succinyl-CoA = O-succinyl-L-homoserine + CoA [RHEA:22008]

Sub-pathway: L-homocysteine from O-succinyl-L-homoserine
Step 1 of 1. Genes: metZ (KEHDKFFH_17245, A0A2S5Z689)
  O-succinyl-L-homoserine + hydrogen sulfide = L-homocysteine + succinate [RHEA:27826]

Sub-pathway: L-methionine from L-homocysteine (MetE route)
Step 1 of 1: 5-methyltetrahydropteroyltriglutamate--homocysteine S-methyltransferase (EC 2.1.1.14). Genes: metE (KEHDKFFH_13775, A0A2S5Z8J1)
  5-methyltetrahydropteroyltri-L-glutamate + L-homocysteine = tetrahydropteroyltri-L-glutamate + L-methionine [RHEA:21196]

Sub-pathway: L-methionine from L-homocysteine (MetH route)
Step 1 of 1: methionine synthase (EC 2.1.1.13). Genes: KEHDKFFH_17110 (A0A2S5Z6C4)
  (6S)-5-methyl-5,6,7,8-tetrahydrofolate + L-homocysteine = (6S)-5,6,7,8-tetrahydrofolate + L-methionine [RHEA:11172]

Pathway: L-methionine biosynthesis via de novo pathway (amino-acid biosynthesis) in Marinobacter maroccanus.
